Thymidylate biosynthesis in Oceanimonas GK1

Genome GCF_000243075.1 (Gammaproteobacteria); 5 of 7 orthologous groups present.

- NrdD, Anaerobic ribonucleoside-triphosphate reductase (COG1328; EC 1.1.98.6): GU3_RS12230 (WP_014292847.1, 590 aa)
- Dcd, dCTP deaminase (COG0717; EC 3.5.4.13): GU3_RS10080 (WP_014292433.1, 193 aa)
- Dut, dUTP pyrophosphatase (dUTPase) (COG0756; EC 3.6.1.23): GU3_RS03215 (WP_041543480.1, 152 aa)
- ThyA, Thymidylate synthase (COG0207; EC 2.1.1.45): GU3_RS04895 (WP_014291437.1, 264 aa)
- Tmk, Thymidylate kinase (COG0125; EC 2.7.4.9): GU3_RS10185 (WP_014292454.1, 207 aa)
Not found in this genome: Dut2 (COG4508), ThyX (COG1351)
